Serine biosynthesis in Fontisphaera persica B-154

Genome GCF_024832785.1 (Verrucomicrobiota); 3 of 4 orthologous groups present.

- SerA, Phosphoglycerate dehydrogenase (COG0111; EC 1.1.1.95): NXS98_RS12065 (WP_283845246.1, 536 aa)
- SerB, Phosphoserine phosphatase (COG0560; EC 3.1.3.3): NXS98_RS04820 (WP_283847342.1, 228 aa), NXS98_RS06845 (WP_283847736.1, 202 aa)
- GlyA, Glycine/serine hydroxymethyltransferase (COG0112; EC 2.1.2.1): NXS98_RS06980 (WP_283847763.1, 719 aa)
Not found in this genome: SerC (COG1932)
